MapMan bin: Solute transport > carrier-mediated transport > ZIP family
Species: Aquilegia oxysepala
Database: MapMan bin assignment (PLAZA 5.0)
Identifier: 24.2.11
Parent bin: Solute transport > carrier-mediated transport
Child terms with annotated genes: Solute transport > carrier-mediated transport > ZIP family > metal cation transporter (ZIP) (10); Solute transport > carrier-mediated transport > ZIP family > metal cation transporter (ZIP13) (1); Solute transport > carrier-mediated transport > ZIP family > metal cation transporter (IAR) (1); Solute transport > carrier-mediated transport > ZIP family > metal cation transporter (ZTP) (1)

Solute transport > carrier-mediated transport > ZIP family > metal cation transporter (ZIP) (10):
Aqoxy7G03071, Aqoxy5G01220, Aqoxy7G01207, Aqoxy2G00834, Aqoxy2G00913, Aqoxy1G01669, Aqoxy2G02273, Aqoxy7G04056, Aqoxy1G01491, Aqoxy1G01490

Solute transport > carrier-mediated transport > ZIP family > metal cation transporter (ZIP13) (1):
Aqoxy4G03306

Solute transport > carrier-mediated transport > ZIP family > metal cation transporter (IAR) (1):
Aqoxy3G04008

Solute transport > carrier-mediated transport > ZIP family > metal cation transporter (ZTP) (1):
Aqoxy7G00799
